L-histidine degradation into L-glutamate in Acinetobacter vivianii

Class: Amino-acid degradation. Proteins placed by automatic annotation (unreviewed entries).

Sub-pathway: N-formimidoyl-L-glutamate from L-histidine
Step 1 of 3: histidine ammonia-lyase (EC 4.3.1.3). Genes: hutH (F892_02189, N8WAD3)
  L-histidine = trans-urocanate + NH4(+) [RHEA:21232]
Step 2 of 3: urocanate hydratase (EC 4.2.1.49). Genes: hutU (F892_02190, N9Q7N7)
  4-imidazolone-5-propanoate = trans-urocanate + H2O [RHEA:13101]
Step 3 of 3: imidazolonepropionase (EC 3.5.2.7). Genes: hutI (F892_02187, N9NP71)
  4-imidazolone-5-propanoate + H2O = N-formimidoyl-L-glutamate [RHEA:23660]

Sub-pathway: L-glutamate from N-formimidoyl-L-glutamate (hydrolase route)
Step 1 of 1: formimidoylglutamase (EC 3.5.3.8). Genes: hutG (F892_02186, N9NPH6)
  N-formimidoyl-L-glutamate + H2O = formamide + L-glutamate [RHEA:22492]
